# ErbB signaling pathway - Nipponia nippon (crested ibis)
KEGG pathway nni04012
Organism: Nipponia nippon (crested ibis) (Eukaryotes > Animals > Birds > other Neoaves)
The steps and any description are KEGG's general ones. This genome's genes are matched to them by orthology.
Class: Environmental Information Processing > Signal transduction

The ErbB family of receptor tyrosine kinases (RTKs) couples binding of extracellular growth factor ligands to intracellular signaling pathways regulating diverse biologic responses, including proliferation, differentiation, cell motility, and survival. Ligand binding to the four closely related members of this RTK family -epidermal growth factor receptor (EGFR, also known as ErbB-1 or HER1), ErbB-2 (HER2), ErbB-3 (HER3), and ErbB-4 (HER4)-induces the formation of receptor homo- and heterodimers and the activation of the intrinsic kinase domain, resulting in phosphorylation on specific tyrosine residues (pY) within the cytoplasmic tail. Signaling effectors containing binding pockets for pY-containing peptides are recruited to activated receptors and induce the various signaling pathways. The Shc- and/or Grb2-activated mitogen-activated protein kinase (MAPK) pathway is a common target downstream of all ErbB receptors. Similarly, the phosphatidylinositol-3-kinase (PI-3K) pathway is directly or indirectly activated by most ErbBs. Several cytoplasmic docking proteins appear to be recruited by specific ErbB receptors and less exploited by others. These include the adaptors Crk, Nck, the phospholipase C gamma (PLCgamma), the intracellular tyrosine kinase Src, or the Cbl E3 ubiquitin protein ligase.

## Interactions and regulation (reference wiring, genes placed by orthology)
- Key: -> activation, -| inhibition, => induced expression, =| repressed expression, --- binding, -+- dissociation, ..> indirect effect, -/- lost interaction, ... state change.
- EGF -> EGFR
- EGFR -> PLCG1/PLCG2/104020599 [PLCG1]; 104009926 [STAT5B]; CRKL/CRK; SHC1 group (SHC1, SHC2, SHC3, SHC4) (phosphorylation)
- EGFR -> SRC; GRB2
- PLCG1/PLCG2/104020599 [PLCG1] is linked to CAMK2A group (CAMK2A, CAMK2G, CAMK2D, CAMK2B) via D-myo-Inositol 1,4,5-trisphosphate
- PLCG1/PLCG2/104020599 [PLCG1] is linked to PRKCA/PRKCB via Diacylglycerol
- SRC -> PTK2 (phosphorylation)
- CRKL/CRK -> ABL1/ABL2
- SHC1 group -> GRB2
- GRB2 -> SOS2/SOS1
- SOS2/SOS1 -> HRAS/KRAS/NRAS
- HRAS/KRAS/NRAS -> BRAF/RAF1
- BRAF/RAF1 -> MAP2K1/MAP2K2 (phosphorylation)
- MAP2K1/MAP2K2 -> MAPK1 (phosphorylation)
- MAPK1 -> MYC (phosphorylation)
- GRB2 -> GAB1
- GAB1 -> PIK3CD group (PIK3CD, PIK3CA, PIK3CB, PIK3R3, PIK3R2)
- PIK3CD group is linked to AKT3/AKT1/AKT2 via Phosphatidylinositol-3,4,5-trisphosphate
- AKT3/AKT1/AKT2 -> MTOR (phosphorylation)
- AKT3/AKT1/AKT2 -| GSK3B; CDKN1B; CDKN1A/104012649 [CDKN1A] (phosphorylation)
- MTOR -> RPS6KB1 (phosphorylation)
- MTOR -| EIF4EBP1 (phosphorylation)
- EGFR -> PLCG1/PLCG2/104020599 [PLCG1]; CBL/CBLB/104019053 [CBL]; 104009926 [STAT5B]; CRKL/CRK (phosphorylation)
- EGFR -> SRC; GRB2
- EGFR ..> NCK2
- NCK2 -> PAK1 group (PAK1, PAK2, PAK3, PAK4, PAK5, PAK6)
- PAK1 group ..> MAP2K4
- MAP2K4 -> MAPK8/MAPK9/MAPK10 (phosphorylation)
- MAPK8/MAPK9/MAPK10 -> JUN (phosphorylation)
- AREG -> EGFR
- BTC -> EGFR; ERBB4
- ERBB4 -> SHC1 group (phosphorylation)
- ERBB4 -> GRB2; PIK3CD group
- ERBB4 -> 104009926 [STAT5B] (phosphorylation)
- HBEGF -> EGFR; ERBB4
- EREG -> EGFR; ERBB4
- ERBB2 -> SHC1 group (phosphorylation)
- ERBB2 -> GRB2
- NRG2 -> ERBB3; ERBB4
- ERBB3 -> PIK3CD group
- the complex of ERBB3 + ERBB2 -> SHC1 group (phosphorylation)
- the complex of ERBB3 + ERBB2 -> GRB2
- NRG3 -> ERBB4
- NRG4 -> ERBB4
- the complex of ERBB4 + ERBB2 -> SHC1 group (phosphorylation)
- the complex of ERBB4 + ERBB2 -> GRB2; PIK3CD group

## Genes
- GSK3B (104008666): glycogen synthase kinase-3 beta [K03083; EC 2.7.11.26]
- CBL (104008757): E3 ubiquitin-protein ligase CBL [K04707; EC 2.3.2.27]
- NRG2 (104008914): pro-neuregulin-2, membrane-bound isoform [K05456]
- PIK3CD (104008980): LOW QUALITY PROTEIN: phosphatidylinositol 4,5-bisphosphate 3-kinase catalytic subunit delta isoform [K00922; EC 2.7.1.153]
- MTOR (104008993): serine/threonine-protein kinase mTOR [K07203; EC 2.7.11.1]
- HBEGF (104009117): proheparin-binding EGF-like growth factor [K08523]
- JUN (104009262): transcription factor AP-1 isoform X1 [K04448]
- SRC (104009559): proto-oncogene tyrosine-protein kinase Src [K05704; EC 2.7.10.2]
- PLCG1 (104009589): 1-phosphatidylinositol 4,5-bisphosphate phosphodiesterase gamma-1 [K01116; EC 3.1.4.11]
- SHC3 (104009737): SHC-transforming protein 3 [K17448]
- 104009926: signal transducer and activator of transcription 5B [K11224]
- ERBB4 (104010094): receptor tyrosine-protein kinase erbB-4 [K05085; EC 2.7.10.1]
- NRAS (104010364): GTPase NRas [K07828]
- CDKN1A (104010373): cyclin-dependent kinase inhibitor 1 [K06625]
- PAK2 (104010637): serine/threonine-protein kinase PAK 2 isoform X1 [K04410; EC 2.7.11.1]
- AKT3 (104011272): RAC-gamma serine/threonine-protein kinase [K04456; EC 2.7.11.1]
- ABL2 (104011337): Abelson tyrosine-protein kinase 2 [K08887; EC 2.7.10.2]
- CRKL (104011434): crk-like protein [K04438]
- SHC1 (104012052): SHC-transforming protein 1 [K06279]
- BRAF (104012385): serine/threonine-protein kinase B-raf [K04365; EC 2.7.11.1]
- EGFR (104012443): epidermal growth factor receptor [K04361; EC 2.7.10.1]
- CDKN1B (104012648): cyclin-dependent kinase inhibitor 1B [K06624]
- 104012649: cyclin-dependent kinase inhibitor 1-like [K06625]
- KRAS (104012697): GTPase KRas isoform X1 [K07827]
- MAPK8 (104013238): mitogen-activated protein kinase 8 isoform X1 [K04440; EC 2.7.11.24]
- NRG3 (104013526): pro-neuregulin-3, membrane-bound isoform [K05457]
- ERBB2 (104013874): receptor tyrosine-protein kinase erbB-2 [K05083; EC 2.7.10.1]
- CBLB (104014116): E3 ubiquitin-protein ligase CBL-B [K22517; EC 2.3.2.27]
- CAMK2A (104014199): calcium/calmodulin-dependent protein kinase type II subunit alpha isoform X1 [K04515; EC 2.7.11.17]
- PRKCA (104014361): protein kinase [K02677; EC 2.7.11.13]
- AKT1 (104014534): RAC-alpha serine/threonine-protein kinase [K04456; EC 2.7.11.1]
- MAP2K4 (104014564): LOW QUALITY PROTEIN: dual specificity mitogen-activated protein kinase kinase 4 [K04430; EC 2.7.12.2]
- PLCG2 (104014569): 1-phosphatidylinositol 4,5-bisphosphate phosphodiesterase gamma-2 [K05859; EC 3.1.4.11]
- PRKCB (104015276): protein kinase [K19662; EC 2.7.11.13]
- PIK3R3 (104015409): phosphatidylinositol 3-kinase regulatory subunit gamma [K02649]
- EREG (104015877): proepiregulin [K09784]
- AREG (104015878): amphiregulin [K09782]
- GAB1 (104015956): LOW QUALITY PROTEIN: GRB2-associated-binding protein 1 [K09593]
- CRK (104016008): adapter molecule crk [K04438]
- EIF4EBP1 (104016060): eukaryotic translation initiation factor 4E-binding protein 1 [K07205]
- SHC2 (104016320): SHC-transforming protein 2 [K17447]
- RPS6KB1 (104016535): ribosomal protein S6 kinase beta-1 isoform X1 [K04688; EC 2.7.11.1]
- NRG4 (104016820): pro-neuregulin-4, membrane-bound isoform [K05458]
- MYC (104016870): myc proto-oncogene protein [K04377]
- CAMK2G (104016939): calcium/calmodulin-dependent protein kinase type II subunit gamma [K04515; EC 2.7.11.17]
- MAP2K1 (104017047): dual specificity mitogen-activated protein kinase kinase 1 [K04368; EC 2.7.12.2]
- SHC4 (104017130): LOW QUALITY PROTEIN: SHC-transforming protein 4 [K17449]
- PAK4 (104017286): serine/threonine-protein kinase PAK 4 [K05734; EC 2.7.11.1]
- HRAS (104017304): GTPase HRas [K02833]
- BTC (104017517): probetacellulin [K09783]
- ERBB3 (104017527): receptor tyrosine-protein kinase erbB-3 [K05084; EC 2.7.10.1]
- MAPK9 (104018444): mitogen-activated protein kinase 9 isoform X1 [K04440; EC 2.7.11.24]
- PIK3R2 (104018715): phosphatidylinositol 3-kinase regulatory subunit beta isoform X1 [K02649]
- MAP2K2 (104018809): dual specificity mitogen-activated protein kinase kinase 2 [K04369; EC 2.7.12.2]
- 104019053: LOW QUALITY PROTEIN: E3 ubiquitin-protein ligase CBL-like [K04707; EC 2.3.2.27]
- CAMK2D (104019154): calcium/calmodulin-dependent protein kinase type II subunit delta [K04515; EC 2.7.11.17]
- NCK2 (104019351): cytoplasmic protein NCK2 [K19862]
- SOS2 (104019491): son of sevenless homolog 2 [K03099]
- PIK3CA (104019595): phosphatidylinositol 4,5-bisphosphate 3-kinase catalytic subunit alpha isoform [K00922; EC 2.7.1.153]
- MAPK10 (104019815): mitogen-activated protein kinase 10 isoform X1 [K04440; EC 2.7.11.24]
- MAPK1 (104020099): LOW QUALITY PROTEIN: mitogen-activated protein kinase 1 [K04371; EC 2.7.11.24]
- AKT2 (104020263): LOW QUALITY PROTEIN: RAC-beta serine/threonine-protein kinase [K04456; EC 2.7.11.1]
- PAK6 (104020526): serine/threonine-protein kinase PAK 6 isoform X1 [K05735; EC 2.7.11.1]
- PTK2 (104020584): focal adhesion kinase 1 isoform X1 [K05725; EC 2.7.10.2]
- 104020599: 1-phosphatidylinositol 4,5-bisphosphate phosphodiesterase gamma-1-like isoform X1 [K01116; EC 3.1.4.11]
- GRB2 (104020665): growth factor receptor-bound protein 2 isoform X1 [K04364]
- EGF (104021157): pro-epidermal growth factor [K04357]
- SOS1 (104022133): son of sevenless homolog 1 [K03099]
- PAK5 (104022435): serine/threonine-protein kinase PAK 7 [K05736; EC 2.7.11.1]
- CAMK2B (104022609): calcium/calmodulin-dependent protein kinase type II subunit beta [K04515; EC 2.7.11.17]
- PAK1 (104022736): serine/threonine-protein kinase PAK 1 [K04409; EC 2.7.11.1]
- RAF1 (104022929): RAF proto-oncogene serine/threonine-protein kinase isoform X1 [K04366; EC 2.7.11.1]
- ABL1 (104023169): tyrosine-protein kinase ABL1 isoform X1 [K06619; EC 2.7.10.2]
- PAK3 (104023254): serine/threonine-protein kinase PAK 3 isoform X1 [K05733; EC 2.7.11.1]
- PIK3CB (104023668): phosphatidylinositol 4,5-bisphosphate 3-kinase catalytic subunit beta isoform [K00922; EC 2.7.1.153]

## Compounds on the reference map, across all species
Calcium cation; Diacylglycerol; D-myo-Inositol 1,4,5-trisphosphate; Phosphatidylinositol-3,4,5-trisphosphate

## Related pathways
- MAPK signaling pathway; Calcium signaling pathway; Cell cycle; mTOR signaling pathway
